Organism: Nitrospina gracilis 3/211. Proteins placed by automatic annotation (unreviewed entries).

Sub-pathway: pyridoxine 5'-phosphate from D-erythrose 4-phosphate
Step 5 of 5: pyridoxine 5'-phosphate synthase (EC 2.6.99.2). Genes: pdxJ (NITGR_700028, M1ZDD0)
  3-amino-2-oxopropyl phosphate + 1-deoxy-D-xylulose 5-phosphate = pyridoxine 5'-phosphate + phosphate + 2 H2O + H(+) [RHEA:15265]

Pathway: pyridoxine 5'-phosphate biosynthesis (cofactor biosynthesis) in Nitrospina gracilis 3/211.
